UDP-alpha-D-xylose biosynthesis in Micromonospora taraxaci

Class: Nucleotide-sugar biosynthesis. Proteins placed by automatic annotation (unreviewed entries).

Other members. Genes: FHU34_11375 (A0A561VTX5)
